ADP-L-glycero-beta-D-manno-heptose biosynthesis in Chitinimonas arctica

Class: Nucleotide-sugar biosynthesis. Proteins placed by automatic annotation (unreviewed entries).

Sub-pathway: ADP-L-glycero-beta-D-manno-heptose from D-glycero-beta-D-manno-heptose 7-phosphate
Step 4 of 4: ADP-glyceromanno-heptose 6-epimerase (EC 5.1.3.20). Genes: rfaD (FNU76_20920, A0A516SKD7)
  ADP-D-glycero-beta-D-manno-heptose = ADP-L-glycero-beta-D-manno-heptose [RHEA:17577]
